Organism: Oryza brachyantha
Source: MapMan bin assignment (PLAZA 5.0)

Genes assigned to this bin (1):
- LOC102708808 (E3 ubiquitin-protein ligase KEG)

MapMan bin: Protein modification > phosphorylation > TKL protein kinase superfamily > MLK protein kinase families > protein kinase (MLK-II)
Identifier: 18.4.1.31.2
Parent bin: Protein modification > phosphorylation > TKL protein kinase superfamily > MLK protein kinase families
